Organism: Tupaia belangeri chinensis. Proteins placed by automatic annotation (unreviewed entries).

Sub-pathway: D-ribose 5-phosphate from beta-D-ribopyranose
Step 2 of 2: ribokinase (EC 2.7.1.15). Genes: RBKS (TREES_T100013612, L8YF22)
  D-ribose + ATP = D-ribose 5-phosphate + ADP + H(+) [RHEA:13697]

Pathway: D-ribose degradation (carbohydrate metabolism) in Tupaia belangeri chinensis.
